Pinene, camphor and geraniol degradation - Thiopseudomonas alkaliphila
KEGG pathway pbb00907
Organism: Thiopseudomonas alkaliphila (Prokaryotes > Bacteria > other Gammaproteobacteria > Thiopseudomonas)
The steps and any description are KEGG's general ones. This genome's genes are matched to them by orthology.
Class: Metabolism > Metabolism of terpenoids and polyketides

Reactions:
3-Hydroxy-3-(4-methylpent-3-en-1-yl)glutaryl-CoA => 7-Methyl-3-oxo-6-octenoyl-CoA. 3-Hydroxy-3-(4-methylpent-3-en-1-yl)glutaryl-CoA <=> 7-Methyl-3-oxo-6-octenoyl-CoA + Acetate (R08090, EC 4.1.3.4). Catalysed by hydroxymethylglutaryl-CoA lyase: AKN87_04670.
7-Methyl-3-oxo-6-octenoyl-CoA => 5-Methylhex-4-enoyl-CoA. 7-Methyl-3-oxo-6-octenoyl-CoA + CoA <=> 5-Methylhex-4-enoyl-CoA + Acetyl-CoA (R08091, EC 2.3.1.16). Catalysed by acetyl-CoA acyltransferase: fadA (AKN87_05090).
(2E)-5-Methylhexa-2,4-dienoyl-CoA => 3-Hydroxy-5-methylhex-4-enoyl-CoA. (2E)-5-Methylhexa-2,4-dienoyl-CoA + H2O <=> 3-Hydroxy-5-methylhex-4-enoyl-CoA (R08093, EC 4.2.1.17). Catalysed by 3-hydroxyacyl-CoA dehydrogenase / enoyl-CoA hydratase / 3-hydroxybutyryl-CoA epimerase / enoyl-CoA isomerase: fadB (AKN87_05095).
3-Hydroxy-5-methylhex-4-enoyl-CoA => 5-Methyl-3-oxo-4-hexenoyl-CoA. 3-Hydroxy-5-methylhex-4-enoyl-CoA + NAD+ <=> 5-Methyl-3-oxo-4-hexenoyl-CoA + NADH + H+ (R08094, EC 1.1.1.35). Catalysed by 3-hydroxyacyl-CoA dehydrogenase / enoyl-CoA hydratase / 3-hydroxybutyryl-CoA epimerase / enoyl-CoA isomerase: fadB.
5-Methyl-3-oxo-4-hexenoyl-CoA => 3-Methylcrotonyl-CoA. 5-Methyl-3-oxo-4-hexenoyl-CoA + CoA <=> 3-Methylcrotonyl-CoA + Acetyl-CoA (R08095, EC 2.3.1.16). Catalysed by acetyl-CoA acyltransferase: fadA.
cis-2-Methyl-5-isopropylhexa-2,5-dienoyl-CoA => 3-Hydroxy-2,6-dimethyl-5-methylene-heptanoyl-CoA. cis-2-Methyl-5-isopropylhexa-2,5-dienoyl-CoA + H2O <=> 3-Hydroxy-2,6-dimethyl-5-methylene-heptanoyl-CoA (R06411, EC 4.2.1.17). Catalysed by 3-hydroxyacyl-CoA dehydrogenase / enoyl-CoA hydratase / 3-hydroxybutyryl-CoA epimerase / enoyl-CoA isomerase: fadB.
trans-2-Methyl-5-isopropylhexa-2,5-dienoyl-CoA => 3-Hydroxy-2,6-dimethyl-5-methylene-heptanoyl-CoA. trans-2-Methyl-5-isopropylhexa-2,5-dienoyl-CoA + H2O <=> 3-Hydroxy-2,6-dimethyl-5-methylene-heptanoyl-CoA (R06412, EC 4.2.1.17). Catalysed by 3-hydroxyacyl-CoA dehydrogenase / enoyl-CoA hydratase / 3-hydroxybutyryl-CoA epimerase / enoyl-CoA isomerase: fadB.
